Pathway: Lipoic acid metabolism - Bombyx mori (domestic silkworm)
KEGG pathway bmor00785
Organism: Bombyx mori (domestic silkworm) (Eukaryotes > Animals > Insects > Lepidoptera)
Derived from the reference map by orthology, which does not show that the pathway is active here.
Class: Metabolism > Metabolism of cofactors and vitamins

## Pyruvate oxidation, pyruvate => acetyl-CoA (module M00307, complete in this genome)
1. Pyruvate + Thiamin diphosphate => 2-(alpha-Hydroxyethyl)thiamine diphosphate. Pyruvate + Thiamin diphosphate <=> 2-(alpha-Hydroxyethyl)thiamine diphosphate + CO2 (R00014, EC 1.2.4.1). Catalysed by pyruvate dehydrogenase E1 component subunit alpha: L(b002) (100101211); pyruvate dehydrogenase E1 component subunit beta: Pdhb (733134).
2. 2-(alpha-Hydroxyethyl)thiamine diphosphate + Enzyme N6-(lipoyl)lysine <=> [Dihydrolipoyllysine-residue acetyltransferase] S-acetyldihydrolipoyllysine + Thiamin diphosphate (R03270, EC 1.2.4.1). Catalysed by pyruvate dehydrogenase E1 component subunit alpha: L(b002); pyruvate dehydrogenase E1 component subunit beta: Pdhb.
3. [Dihydrolipoyllysine-residue acetyltransferase] S-acetyldihydrolipoyllysine => Acetyl-CoA + Enzyme N6-(dihydrolipoyl)lysine. Acetyl-CoA + Enzyme N6-(dihydrolipoyl)lysine <=> CoA + [Dihydrolipoyllysine-residue acetyltransferase] S-acetyldihydrolipoyllysine (R02569, EC 2.3.1.12). Catalysed by pyruvate dehydrogenase E2 component (dihydrolipoyllysine-residue acetyltransferase): muc (101744429).
Alternative to steps 1-3: Pyruvate => Acetyl-CoA. Pyruvate + CoA + NAD+ <=> Acetyl-CoA + CO2 + NADH + H+ (R00209, EC 1.2.1.104). Catalysed by pyruvate dehydrogenase E1 component subunit alpha: L(b002); pyruvate dehydrogenase E1 component subunit beta: Pdhb; dihydrolipoyl dehydrogenase: DLDH (692608); pyruvate dehydrogenase E2 component (dihydrolipoyllysine-residue acetyltransferase): muc.
4. Enzyme N6-(dihydrolipoyl)lysine <=> Enzyme N6-(lipoyl)lysine. Enzyme N6-(dihydrolipoyl)lysine + NAD+ <=> Enzyme N6-(lipoyl)lysine + NADH + H+ (R07618, EC 1.8.1.4). Catalysed by dihydrolipoyl dehydrogenase: DLDH.

## Glycine cleavage system (module M00621, complete in this genome)
1. Glycine + Lipoylprotein <=> [Protein]-S8-aminomethyldihydrolipoyllysine + CO2 (R03425, EC 1.4.4.2). Catalysed by glycine cleavage system P protein (glycine dehydrogenase): 101736065.
2. [Protein]-S8-aminomethyldihydrolipoyllysine + Tetrahydrofolate <=> Dihydrolipoylprotein + 5,10-Methylenetetrahydrofolate + Ammonia (R04125, EC 2.1.2.10). Catalysed by glycine cleavage system T protein (aminomethyltransferase): 101744428.
3. Dihydrolipoylprotein <=> Lipoylprotein. Dihydrolipoylprotein + NAD+ <=> Lipoylprotein + NADH + H+ (R03815, EC 1.8.1.4). Catalysed by dihydrolipoyl dehydrogenase: DLDH.
4. From the substrate of step 2: Glycine + Tetrahydrofolate => Ammonia + 5,10-Methylenetetrahydrofolate. Glycine + Tetrahydrofolate + NAD+ <=> 5,10-Methylenetetrahydrofolate + Ammonia + CO2 + NADH + H+ (R01221, EC 1.4.1.27). Catalysed by glycine cleavage system P protein (glycine dehydrogenase): 101736065; dihydrolipoyl dehydrogenase: DLDH; glycine cleavage system T protein (aminomethyltransferase): 101744428; glycine cleavage system H protein: 101743217, 101737703.

## Lipoic acid biosynthesis, animals and bacteria, octanoyl-ACP => dihydrolipoyl-H => dihydrolipoyl-E2 (module M00883, complete in this genome)
1. Octanoyl-[acp] => [Glycine cleavage system H]-N6-octanoyl-L-lysine. Octanoyl-[acp] + Glycine cleavage system H <=> [Glycine cleavage system H]-N6-octanoyl-L-lysine + Acyl-carrier protein (R12428, EC 2.3.1.181). Catalysed by lipoyl(octanoyl) transferase 2: Lipt2 (101740788).
2. [Glycine cleavage system H]-N6-octanoyl-L-lysine => Dihydrolipoylprotein. [Glycine cleavage system H]-N6-octanoyl-L-lysine + [Fe-S] cluster scaffold protein carrying a [4Fe-4S]2+ cluster + 2 S-Adenosyl-L-methionine + 2 Reduced [2Fe-2S] ferredoxin + 8 H+ <=> Dihydrolipoylprotein + [Fe-S] cluster scaffold protein + 2 Hydrogen sulfide + 4 Fe2+ + 2 L-Methionine + 2 5'-Deoxyadenosine + 2 Oxidized [2Fe-2S] ferredoxin (R12424, EC 2.8.1.8). Catalysed by lipoyl synthase: Las (101735920).
3. Dihydrolipoylprotein => Enzyme N6-(dihydrolipoyl)lysine. Dihydrolipoylprotein + Lipoyl-carrier protein E2 <=> Glycine cleavage system H + Enzyme N6-(dihydrolipoyl)lysine (R12432, EC 2.3.1.204). Catalysed by lipoyltransferase 1: Lipt1 (101741825).

## Lipoic acid biosynthesis, plants and bacteria, octanoyl-ACP => dihydrolipoyl-E2/H (module M00881, partly present)
1. Octanoyl-[acp] => [Lipoyl-carrier protein E2]-N6-octanoyl-L-lysine. Octanoyl-[acp] + Lipoyl-carrier protein E2 <=> [Lipoyl-carrier protein E2]-N6-octanoyl-L-lysine + Acyl-carrier protein (R12427, EC 2.3.1.181). Catalysed by lipoyltransferase 1: Lipt1.
2. [Lipoyl-carrier protein E2]-N6-octanoyl-L-lysine => Enzyme N6-(dihydrolipoyl)lysine. [Lipoyl-carrier protein E2]-N6-octanoyl-L-lysine + [Fe-S] cluster scaffold protein carrying a [4Fe-4S]2+ cluster + 2 S-Adenosyl-L-methionine + 2 Reduced [2Fe-2S] ferredoxin + 8 H+ <=> Enzyme N6-(dihydrolipoyl)lysine + [Fe-S] cluster scaffold protein + 2 Hydrogen sulfide + 4 Fe2+ + 2 L-Methionine + 2 5'-Deoxyadenosine + 2 Oxidized [2Fe-2S] ferredoxin (R12423, EC 2.8.1.8). Catalysed by lipoyl synthase: Las.
3. From the substrate of step 1: Octanoyl-[acp] => [Glycine cleavage system H]-N6-octanoyl-L-lysine. Reaction R12428 (Lipt2), as in step 1 of module M00883.
4. [Glycine cleavage system H]-N6-octanoyl-L-lysine => Dihydrolipoylprotein. Reaction R12424 (Las), as in step 2 of module M00883.

## Further reactions
Links Enzyme N6-(dihydrolipoyl)lysine + 2-Methylpropanoyl-CoA and [Dihydrolipoyllysine-residue (2-methylpropanoyl)transferase] S-(2-methylpropanoyl)dihydrolipoyllysine. 2-Methylpropanoyl-CoA + Enzyme N6-(dihydrolipoyl)lysine <=> CoA + [Dihydrolipoyllysine-residue (2-methylpropanoyl)transferase] S-(2-methylpropanoyl)dihydrolipoyllysine (R02662, EC 2.3.1.168). Catalysed by 2-oxoisovalerate dehydrogenase E2 component (dihydrolipoyl transacylase): Dbct (101737060).
Links Enzyme N6-(dihydrolipoyl)lysine + (S)-2-Methylbutanoyl-CoA and [Dihydrolipoyllysine-residue (2-methylpropanoyl)transferase] S-(2-methylbutanoyl)dihydrolipoyllysine. (S)-2-Methylbutanoyl-CoA + Enzyme N6-(dihydrolipoyl)lysine <=> CoA + [Dihydrolipoyllysine-residue (2-methylpropanoyl)transferase] S-(2-methylbutanoyl)dihydrolipoyllysine (R03174, EC 2.3.1.168). Catalysed by 2-oxoisovalerate dehydrogenase E2 component (dihydrolipoyl transacylase): Dbct.
Links Enzyme N6-(dihydrolipoyl)lysine + 3-Methylbutanoyl-CoA and [Dihydrolipoyllysine-residue (2-methylpropanoyl)transferase] S-(3-methylbutanoyl)dihydrolipoyllysine. 3-Methylbutanoyl-CoA + Enzyme N6-(dihydrolipoyl)lysine <=> CoA + [Dihydrolipoyllysine-residue (2-methylpropanoyl)transferase] S-(3-methylbutanoyl)dihydrolipoyllysine (R04097, EC 2.3.1.168). Catalysed by 2-oxoisovalerate dehydrogenase E2 component (dihydrolipoyl transacylase): Dbct.
2-Oxoglutarate + Thiamin diphosphate => 3-Carboxy-1-hydroxypropyl-ThPP. 2-Oxoglutarate + Thiamin diphosphate <=> 3-Carboxy-1-hydroxypropyl-ThPP + CO2 (R00621, EC 1.2.4.2). Catalysed by 2-oxoglutarate dehydrogenase E1 component: 101737329, Nc73EF (101736848).
3-Carboxy-1-hydroxypropyl-ThPP + Enzyme N6-(lipoyl)lysine <=> [Dihydrolipoyllysine-residue succinyltransferase] S-succinyldihydrolipoyllysine + Thiamin diphosphate (R03316, EC 1.2.4.2). Catalysed by 2-oxoglutarate dehydrogenase E1 component: 101737329, Nc73EF.
Links Thiamin diphosphate + 3-Methyl-2-oxobutanoic acid and 2-Methyl-1-hydroxypropyl-ThPP. 3-Methyl-2-oxobutanoic acid + Thiamin diphosphate <=> 2-Methyl-1-hydroxypropyl-ThPP + CO2 (R07599, EC 1.2.4.4). Catalysed by 2-oxoisovalerate dehydrogenase E1 component subunit alpha: BckdhA (101746491); 2-oxoisovalerate dehydrogenase E1 component subunit beta: BckdhB (101739671).
Links 2-Methyl-1-hydroxypropyl-ThPP + Enzyme N6-(lipoyl)lysine and Thiamin diphosphate + [Dihydrolipoyllysine-residue (2-methylpropanoyl)transferase] S-(2-methylpropanoyl)dihydrolipoyllysine. 2-Methyl-1-hydroxypropyl-ThPP + Enzyme N6-(lipoyl)lysine <=> [Dihydrolipoyllysine-residue (2-methylpropanoyl)transferase] S-(2-methylpropanoyl)dihydrolipoyllysine + Thiamin diphosphate (R07600, EC 1.2.4.4). Catalysed by 2-oxoisovalerate dehydrogenase E1 component subunit alpha: BckdhA; 2-oxoisovalerate dehydrogenase E1 component subunit beta: BckdhB.
Links Thiamin diphosphate + 4-Methyl-2-oxopentanoate and 3-Methyl-1-hydroxybutyl-ThPP. 4-Methyl-2-oxopentanoate + Thiamin diphosphate <=> 3-Methyl-1-hydroxybutyl-ThPP + CO2 (R07601, EC 1.2.4.4). Catalysed by 2-oxoisovalerate dehydrogenase E1 component subunit alpha: BckdhA; 2-oxoisovalerate dehydrogenase E1 component subunit beta: BckdhB.
Links 3-Methyl-1-hydroxybutyl-ThPP + Enzyme N6-(lipoyl)lysine and Thiamin diphosphate + [Dihydrolipoyllysine-residue (2-methylpropanoyl)transferase] S-(3-methylbutanoyl)dihydrolipoyllysine. 3-Methyl-1-hydroxybutyl-ThPP + Enzyme N6-(lipoyl)lysine <=> [Dihydrolipoyllysine-residue (2-methylpropanoyl)transferase] S-(3-methylbutanoyl)dihydrolipoyllysine + Thiamin diphosphate (R07602, EC 1.2.4.4). Catalysed by 2-oxoisovalerate dehydrogenase E1 component subunit alpha: BckdhA; 2-oxoisovalerate dehydrogenase E1 component subunit beta: BckdhB.
Links Thiamin diphosphate + (S)-3-Methyl-2-oxopentanoic acid and 2-Methyl-1-hydroxybutyl-ThPP. (S)-3-Methyl-2-oxopentanoic acid + Thiamin diphosphate <=> 2-Methyl-1-hydroxybutyl-ThPP + CO2 (R07603, EC 1.2.4.4). Catalysed by 2-oxoisovalerate dehydrogenase E1 component subunit alpha: BckdhA; 2-oxoisovalerate dehydrogenase E1 component subunit beta: BckdhB.
Links 2-Methyl-1-hydroxybutyl-ThPP + Enzyme N6-(lipoyl)lysine and Thiamin diphosphate + [Dihydrolipoyllysine-residue (2-methylpropanoyl)transferase] S-(2-methylbutanoyl)dihydrolipoyllysine. 2-Methyl-1-hydroxybutyl-ThPP + Enzyme N6-(lipoyl)lysine <=> [Dihydrolipoyllysine-residue (2-methylpropanoyl)transferase] S-(2-methylbutanoyl)dihydrolipoyllysine + Thiamin diphosphate (R07604, EC 1.2.4.4). Catalysed by 2-oxoisovalerate dehydrogenase E1 component subunit alpha: BckdhA; 2-oxoisovalerate dehydrogenase E1 component subunit beta: BckdhB.
Thiamin diphosphate + 2-Oxoadipate => 4-Carboxy-1-hydroxybutyryl-ThPP. 2-Oxoadipate + Thiamin diphosphate <=> 4-Carboxy-1-hydroxybutyryl-ThPP + CO2 (R13166, EC 1.2.4.-). Catalysed by 2-oxoadipate dehydrogenase E1 component: 101740126.
4-Carboxy-1-hydroxybutyryl-ThPP + Enzyme N6-(lipoyl)lysine <=> [Dihydrolipoyllysine-residue succinyltransferase] S-glutaryldihydrolipoyllysine + Thiamin diphosphate (R13167, EC 1.2.4.-). Catalysed by 2-oxoadipate dehydrogenase E1 component: 101740126.
[Dihydrolipoyllysine-residue succinyltransferase] S-glutaryldihydrolipoyllysine => Enzyme N6-(dihydrolipoyl)lysine + Glutaryl-CoA. Glutaryl-CoA + Enzyme N6-(dihydrolipoyl)lysine <=> CoA + [Dihydrolipoyllysine-residue succinyltransferase] S-glutaryldihydrolipoyllysine (R02571, EC 2.3.1.61). Catalysed by 2-oxoglutarate dehydrogenase E2 component (dihydrolipoamide succinyltransferase): 101740619, 101736268.
[Dihydrolipoyllysine-residue succinyltransferase] S-succinyldihydrolipoyllysine => Succinyl-CoA + Enzyme N6-(dihydrolipoyl)lysine. Succinyl-CoA + Enzyme N6-(dihydrolipoyl)lysine <=> CoA + [Dihydrolipoyllysine-residue succinyltransferase] S-succinyldihydrolipoyllysine (R02570, EC 2.3.1.61). Catalysed by 2-oxoglutarate dehydrogenase E2 component (dihydrolipoamide succinyltransferase): 101740619, 101736268.
Lipoyl-AMP => Enzyme N6-(lipoyl)lysine. Lipoyl-AMP + Lipoyl-carrier protein E2 <=> Enzyme N6-(lipoyl)lysine + AMP (R12450). Catalysed by lipoyltransferase 1: Lipt1.

## Modules complete in this genome
Glycine cleavage system (M00621)
Pyruvate oxidation, pyruvate => acetyl-CoA (M00307)
Lipoic acid biosynthesis, eukaryotes, octanoyl-ACP => dihydrolipoyl-H (M00882)
Lipoic acid biosynthesis, animals and bacteria, octanoyl-ACP => dihydrolipoyl-H => dihydrolipoyl-E2 (M00883)
